Thiamine diphosphate biosynthesis in Methylobacterium durans

Class: Cofactor biosynthesis. Proteins placed by automatic annotation (unreviewed entries).

Sub-pathway: thiamine phosphate from 4-amino-2-methyl-5-diphosphomethylpyrimidine and 4-methyl-5-(2-phosphoethyl)-thiazole
Step 1 of 1: thiamine phosphate synthase (EC 2.5.1.3). Genes: thiE (DK389_01835, A0A2U8W2J9)
  2-(2-carboxy-4-methylthiazol-5-yl)ethyl phosphate + 4-amino-2-methyl-5-(diphosphooxymethyl)pyrimidine + 2 H(+) = thiamine phosphate + CO2 + diphosphate [RHEA:47848]
  2-[(2R,5Z)-2-carboxy-4-methylthiazol-5(2H)-ylidene]ethyl phosphate + 4-amino-2-methyl-5-(diphosphooxymethyl)pyrimidine + 2 H(+) = thiamine phosphate + CO2 + diphosphate [RHEA:47844]
  4-methyl-5-(2-phosphooxyethyl)-thiazole + 4-amino-2-methyl-5-(diphosphooxymethyl)pyrimidine + H(+) = thiamine phosphate + diphosphate [RHEA:22328]

Sub-pathway: thiamine diphosphate from thiamine phosphate
Step 1 of 1: thiamine-phosphate kinase (EC 2.7.4.16). Genes: thiL (DK389_04200, A0A2U8W1D9)
  thiamine phosphate + ATP = thiamine diphosphate + ADP [RHEA:15913]

Not placed at a step:
Member: phosphomethylpyrimidine synthase (EC 4.1.99.17). Genes: thiC (DK389_18015, A0A2U8WF26)
  5-amino-1-(5-phospho-beta-D-ribosyl)imidazole + S-adenosyl-L-methionine = 4-amino-2-methyl-5-(phosphooxymethyl)pyrimidine + CO + 5'-deoxyadenosine + formate + L-methionine + 3 H(+) [RHEA:24840]
Member: thiazole synthase (EC 2.8.1.10). Genes: thiG (DK389_17540, A0A2U8W794)
  [ThiS sulfur-carrier protein]-C-terminal-Gly-aminoethanethioate + 2-iminoacetate + 1-deoxy-D-xylulose 5-phosphate = [ThiS sulfur-carrier protein]-C-terminal Gly-Gly + 2-[(2R,5Z)-2-carboxy-4-methylthiazol-5(2H)-ylidene]ethyl phosphate + 2 H2O + H(+) [RHEA:26297]
Other members. Genes: thiD (DK389_01830, A0A2U8W0E6), thiO (DK389_17530, A0A2U8W788)
